Mycolic acid biosynthesis - Hydrocarboniclastica marina
KEGG pathway hmi00074
Organism: Hydrocarboniclastica marina (Prokaryotes > Bacteria > other Gammaproteobacteria > Hydrocarboniclastica)
Genes are placed on KEGG's reference pathway by orthology. The organism may not use every step.
Class: Metabolism > Lipid metabolism

Mycolic acids are alpha-alkyl, beta-hydroxy long-chain fatty acids, which are essential components of the cell walls of mycobacteria and related bacteria such as Nocardia and Rhodococcus. The structures of mycolic acids are composed of a meromycolic chain and an alpha-branch. Functional groups and carbon chain lengths vary depending on the genus, species and strain levels of bacteria. Corynebacteria also synthesize mycolic acids, called corynomycolic acids, which are shorter and less modified than mycobacterial mycolic acids. In mycobacteria, the biosynthetic pathway starts with de novo synthesis and elongation of fatty acids by FAS I and FAS II, respectively. FAS II products undergo further elongation, desaturation and modification to produce meromycolic acids, while carboxylation of very-long-chain acyl-CoA further elongated by FAS I yields carboxyacyl-CoA (alpha-branch). Mycolic beta-ketoester formed by condensation of the activated meromycolic chain and the carboxylated acyl chain, upon reduction, leads to the mature mycolate, TMM (trehalose monomycolate). Mycolyltransferase (Ag85) then catalyzes the transfer of a mycolate from TMM to the cell wall arabinogalactan and to other TMMs to form mAGP and TDM (trehalose dimycolate), respectively.

Reactions:
- Malonyl-CoA + Acyl-carrier protein => Malonyl-[acyl-carrier protein]. Malonyl-CoA + Acyl-carrier protein <=> CoA + Malonyl-[acyl-carrier protein] (R01626, EC 2.3.1.39). Catalysed by [acyl-carrier-protein] S-malonyltransferase: fabD (soil367_06535).

Other genes on the map:
- soil367_06545: acyl carrier protein [K02078]
- acpP (soil367_17495): acyl carrier protein [K02078]
- soil367_07605: acyl-ACP desaturase [K03921; EC 1.14.19.2, 1.14.19.11, 1.14.19.26]
